# Photosynthesis > photophosphorylation > chlororespiration > NADH dehydrogenase-like (NDH) complex > subcomplex A > component NdhO

Organism: Cenchrus purpureus
Source: MapMan bin assignment (PLAZA 5.0)

Genes assigned to this bin (2):
- GWHGAORA046296
- GWHGAORA030080

Identifier: 1.1.8.1.2.8
Parent bin: Photosynthesis > photophosphorylation > chlororespiration > NADH dehydrogenase-like (NDH) complex > subcomplex A
